EMBL GEMs Psychromonas ossibalaenae ATCC BAA 1528 JAMM 0738: Exchange and demand reactions
Organism: Psychromonas ossibalaenae ATCC BAA 1528 JAMM 0738
250 reactions.

Boundary reactions, extracellular space, both ways: D-Glucose; H2O; 1,4-alpha-D-glucan; 2',3'-Cyclic AMP; 2',3'-Cyclic CMP; 2',3'-Cyclic GMP; 2',3'-Cyclic UMP; H+; 2 Hydroxymethyl phenol; 2-Phosphoglycolate; 3,4-Dihydroxybenzoate; 3,4-Dihydroxyphenylacetaldehyde; L-Leucine; 3'-AMP; 3'-cmp; 3'-GMP; 3-Oxoadipate; L-alanine-D-glutamate-meso-2,6-diaminoheptanedioate; 3'-UMP; 4-Hydroxybenzoate; L-Alanine; Chloride; L-alanine-D-glutamate-meso-2,6-diaminoheptanedioate-D-alanine; 5-Methylthio-D-ribose; Dextrin; L-Arabinose; 4-Aminobutanoate; Acetaldehyde; N-Acetyl-D-galactosamine 1-phosphate; N-Acetyl-D-glucosamine 1-phosphate; N-Acetyl-D-glucosamine; Acetate; Choline; N-Acetylmuramate; N-Acetylneuraminate; Phosphate; O-Acetyl-L-serine; Adenosine; Inosine; Ammonium; Adenine; Agmatine; L-Malate; D-Alanyl-D-alanine; L-Asparagine; L-Cysteine; D-Alanine; L-Glutamine; Glycine; L-Serine; L-Threonine; L-Arginine; AMP; Cys-Gly; Maltose; Maltotriose; N-Acetyl-D-glucosamine(anhydrous)N-Acetylmuramic acid; D Arabinose; Fe3+; Arbutin; L-Lysine; Ornithine; L-Aspartate; Potassium; L-Proline; Cellobiose; Methanol; Alpha Methyl D glucoside; Beta Methylglucoside; Butyrate (n-C4:0); Calcium; Choline sulfate; N,N'-diacetylchitobiose; Citrate; Magnesium; Mn2+; Co2+; Zinc; Succinate; Formate; Cold adapted KDO(2)-lipid (A); Oxalate; CMP; CO2; Core oligosaccharide lipid A; Cytosine; Cu2+; Hydrogen cyanide; O2; L-Glutamate; Cytidine; Deoxyadenosine; Deoxyinosine; DAMP; Decanoate (n-C10:0); DCMP; Deoxycytidine; Dodecanoate (n-C12:0); DGMP; Deoxyguanosine; 2-3-dihydroxybenzoylserine trimer; DIMP; Dimethyl sulfide; Dimethyl sulfoxide; Dopamine; DTMP; DUMP; Deoxyuridine; 1-deoxy-D-xylulose; Hexadecanoate (n-C16:0); Hexadecenoate (n-C16:1); Octadecanoate (n-C18:0); Octadecenoate (n-C18:1); Tetradecanoate (n-C14:0); Ethanolamine; Ethanol; H2; D-Fructose 6-phosphate; Formaldehyde; Fe2+; Formamide; D-Fructose; D-Fructuronate; Fumarate; D-Glucose 1-phosphate; Sn-Glycero-3-phosphocholine; Sn-Glycero-3-phosphoethanolamine; Glycerophosphoglycerol; Sn-Glycero-3-phospho-1-inositol; Glycerophosphoserine; D-Glucose 6-phosphate; Alpha-D-Galactose 1-phosphate; D-Galactose; Beta D-Galactose; D-Glucosamine 6-phosphate; Reduced glutathione; D-Gluconate; D-Glucuronate 1-phosphate; D-Glucuronate; Glycerol 3-phosphate; D-Glyceraldehyde; Glycine betaine; Glycerol 2-phosphate; Glycolate; Glycerol; 4-Amino-4-deoxy-L-arabinose modified core oligosaccharide lipid A (G. metallireducens, variant 1); GMP; Guanosine; Hydrogen peroxide; Guanine.

Boundary reactions, extracellular space, both ways: Hydrogen sulfide; L-Histidine; L-Homoserine; 4-Hydroxyphenylacetate; Hydroquinone; Hypoxanthine; Hexanoate (n-C6:0); Taurine; L-Isoleucine; IMP; Indole; Myo-Inositol; KDO(2)-lipid IV(A); Lactose; L-alanine-D-glutamate; L-alanine-L-glutamate; KDO(2)-lipid (A); L-Lactate; Laminaribiose; Laminarin (n=30 repeat units, beta -1,3 glc); Maltohexaose; Maltopentaose; Maltotetraose; D-Mannose 6-phosphate; D-Mannose; 2(alpha-D-Mannosyl)-D-glycerate; Mannotetraose; Melibiose; L-Methionine; Molybdate; Undecaprenyl diphosphate; Nitrous oxide; Nitrogen; Nicotinate; NMN; Nitrite; UMP; N Ribosylnicotinamide C11H15N2O5; Nitrate; Nitric oxide; Uridine; Octanoate (n-C8:0); Phenylacetaldehyde; Propanal; Propionate (n-C3:0); Phenylpropanoate; L-Prolinylglycine; Putrescine; Pyridoxamine; Pyridoxine; Pyruvate; Quinate; UDPglucose; Sulfate; L-Tryptophan; L-Tyrosine; L-Valine; Raffinose; Spermidine; Thiocyanate; UDPgalactose; Urea; D-Ribose; Salmochelin-S2-Fe-III; Salmochelin-S4-Fe-III; Salmochelin-S4; Salmochelin-SX; Salicin; D-Sorbitol; Sulfite; Sulfur; Sucrose; D-tartrate; Tetrathionate; Thiamin; Thymidine; Trimethylamine; Trimethylamine N-oxide; Toluene; Trehalose; Thiosulfate; Tetradecenoate (n-C14:1); UDP-N-acetyl-D-glucosamine; Undecaprenyl phosphate; UDP-N-acetyl-D-galactosamine; UDP-D-glucuronate; Uracil; Xanthine; Xanthosine 5'-phosphate; Xanthosine; D-Xylose.

Boundary reactions, cytosol, leaves the system: 2-Octaprenyl-6-hydroxyphenol; P-Cresol; 4-Hydroxy-benzyl alcohol; 5'-deoxyribose; Bis-molybdopterin guanine dinucleotide; Heme O; 4-hydroxy-5-methyl-3(2H)-furanone; Lipoate (protein bound); Siroheme.